Organism: Strongyloides venezuelensis. Proteins placed by automatic annotation (unreviewed entries).

Other members. Genes: A0A0K0EVS9, A0A0K0F332, A0A0K0F585, A0A0K0F587, A0A0K0F6D5, A0A0K0F860, A0A0K0FAM8, A0A0K0FC31, A0A0K0FK70, A0A0K0FKP3, A0A0K0FR35, A0A0K0G293, A0A0K0G310

Pathway: glycosylphosphatidylinositol-anchor biosynthesis (glycolipid biosynthesis) in Strongyloides venezuelensis.
